A KEGG organism pathway
Organism: Enterococcus casseliflavus (Prokaryotes > Bacteria > Bacilli > Enterococcus)
The steps and any description are KEGG's general ones. This genome's genes are matched to them by orthology.

[Genes]
ECBG_03007: DNA-directed RNA polymerase subunit beta [K03043; EC 2.7.7.6]
ECBG_03008: DNA-directed RNA polymerase subunit beta' [K03046; EC 2.7.7.6]
ECBG_01413: DNA-directed RNA polymerase subunit alpha [K03040; EC 2.7.7.6]
ECBG_02987: DNA-directed RNA polymerase subunit omega [K03060; EC 2.7.7.6]
ECBG_02770: DNA-directed RNA polymerase subunit delta [K03048]

This pathway is RNA polymerase - Enterococcus casseliflavus.
KEGG pathway ecas03020
Class: Genetic Information Processing > Transcription
